Tetrahydrofolate interconversion in Anaerococcus prevotii ACS-065-V-Col13

Class: One-carbon metabolism. Proteins placed by automatic annotation (unreviewed entries).

Member: formate--tetrahydrofolate ligase (EC 6.3.4.3). Genes: fhs (HMPREF9290_1532, F0GUV8)
  (6S)-5,6,7,8-tetrahydrofolate + formate + ATP = (6R)-10-formyltetrahydrofolate + ADP + phosphate [RHEA:20221]
